Pathway: Phenylalanine metabolism - Nitrosopumilus oxyclinae
KEGG pathway nox00360
Organism: Nitrosopumilus oxyclinae (Prokaryotes > Archaea > Nitrososphaerota > Nitrosopumilus)
Projected from a reference pathway through KEGG orthologs, so not all of it need apply to this organism.
Class: Metabolism > Amino acid metabolism

Reactions:
  2-Hydroxy-6-ketononatrienedioate => 2-Hydroxy-2,4-pentadienoate. 2-Hydroxy-6-ketononatrienedioate + H2O <=> 2-Hydroxy-2,4-pentadienoate + Fumarate (R06789, EC 3.7.1.14). Catalysed by 2-hydroxy-6-oxonona-2,4-dienedioate hydrolase: C5F49_03580.
  2-Hydroxy-6-oxonona-2,4-diene-1,9-dioate => Succinate + 2-Hydroxy-2,4-pentadienoate. 2-Hydroxy-2,4-pentadienoate + Succinate <=> 2-Hydroxy-6-oxonona-2,4-diene-1,9-dioate + H2O (R02603, EC 3.7.1.14). Catalysed by 2-hydroxy-6-oxonona-2,4-dienedioate hydrolase: C5F49_03580.
  Phenylpyruvate <=> L-Phenylalanine. L-Phenylalanine + 2-Oxoglutarate <=> Phenylpyruvate + L-Glutamate (R00694, EC 2.6.1.1, 2.6.1.9). Catalysed by aspartate aminotransferase: C5F49_02990, C5F49_04350; histidinol-phosphate aminotransferase: hisC (C5F49_08045).
